# Peptidoglycan biosynthesis - Vibrio sabulosilitoris MAO6
KEGG pathway vsb00550
Organism: Vibrio sabulosilitoris MAO6
Projected from a reference pathway through KEGG orthologs, so not all of it need apply to this organism.
Only part of this genome's gene assignments is listed here.
Class: Metabolism > Glycan biosynthesis and metabolism

Genes
- mrdB (MAO6_27330): peptidoglycan glycosyltransferase [K05837; EC 2.4.99.28]
